Organism: Lachnotalea glycerini. Proteins placed by automatic annotation (unreviewed entries).

Member: ethanolamine ammonia-lyase (EC 4.3.1.7). Genes: eutC (CG710_003785, A0A255I246), eutB (CG710_003780, A0A371JIK7)
  ethanolamine = acetaldehyde + NH4(+) [RHEA:15313]

Pathway: ethanolamine degradation (amine and polyamine degradation) in Lachnotalea glycerini.
